A KEGG organism pathway
Organism: Diaphorobacter nitroreducens (Prokaryotes > Bacteria > Betaproteobacteria > Diaphorobacter)
Derived from the reference map by orthology, which does not show that the pathway is active here.

## Reactions
  dTDP-glucose => dTDP-4-oxo-6-deoxy-D-glucose. dTDP-glucose <=> dTDP-4-oxo-6-deoxy-D-glucose + H2O (R06513, EC 4.2.1.46). Catalysed by dTDP-glucose 4,6-dehydratase: BA022_12155.
  (S)-4-Hydroxymandelate => 4-Hydroxyphenylglyoxylate. (S)-4-Hydroxymandelate + Oxygen <=> 4-Hydroxyphenylglyoxylate + Hydrogen peroxide (R06633, EC 1.1.3.46). Catalysed by 4-hydroxymandelate oxidase: BA022_12275.

The pathway described above: Biosynthesis of vancomycin group antibiotics - Diaphorobacter nitroreducens
KEGG pathway dpy01055
Class: Metabolism > Metabolism of terpenoids and polyketides
